One subsystem of Paraburkholderia_fungorum_MAG_05_testmultiplegenomes (TheMEMOLab/SalmonMicrobialGenomeAtlas_SMGA), a genome-scale metabolic model of Paraburkholderia fungorum: 8 reactions and 24 genes.
The model file names no subsystems; reactions are grouped by the subsystem or pathway that their identifiers have in BiGG, VMH, KEGG or MetaCyc, so a group may be only a fragment of its pathway.

1. Propanoate CoA ligase ADP forming, EC 6.2.1.13
   ATP + CoA + Propionate (n-C3:0) => ADP + Phosphate + Propanoyl-CoA  (cytosol)
   Genes: Paraburkholderia_fungorum_MAG_05__testmultiplegenomes.RAST.CDS.2299

2. propanoyl CoA phosphate propanoyltransferase, EC 2.3.1.-, 2.3.1.222, 2.3.1.8
   Phosphate + Propanoyl-CoA <=> CoA + Propanoyl phosphate  (cytosol)
   Genes: Paraburkholderia_fungorum_MAG_05__testmultiplegenomes.RAST.CDS.7862 or Paraburkholderia_fungorum_MAG_05__testmultiplegenomes.RAST.CDS.7834

3. propanoyl CoA oxaloacetate C propanoyltransferase thioester hydrolysing 1 carboxyethyl forming, EC 2.3.3.5, 4.1.3.31
   H2O + Oxaloacetate + Propanoyl-CoA => H+ + CoA + 2-Methylcitrate  (cytosol)
   Genes: Paraburkholderia_fungorum_MAG_05__testmultiplegenomes.RAST.CDS.9456 or Paraburkholderia_fungorum_MAG_05__testmultiplegenomes.RAST.CDS.3850 or Paraburkholderia_fungorum_MAG_05__testmultiplegenomes.RAST.CDS.2296 or Paraburkholderia_fungorum_MAG_05__testmultiplegenomes.RAST.CDS.2005

4. 2 Hydroxybutane 1 2 3 tricarboxylate hydro lyase, EC 4.2.1.79
   2-Methylcitrate <=> H2O + Cis-2-Methylaconitate  (cytosol)
   Genes: Paraburkholderia_fungorum_MAG_05__testmultiplegenomes.RAST.CDS.3848

5. 2S 3R 3 Hydroxybutane 1 2 3 tricarboxylate hydro lyase, EC 4.2.1.99
   Methylisocitrate <=> H2O + Cis-2-Methylaconitate  (cytosol)
   Genes: Paraburkholderia_fungorum_MAG_05__testmultiplegenomes.RAST.CDS.3847

6. Propionyladenylate CoA propionyltransferase, EC 6.2.1.1, 6.2.1.17
   CoA + Propinol adenylate => H+ + AMP + Propanoyl-CoA  (cytosol)
   Genes: Paraburkholderia_fungorum_MAG_05__testmultiplegenomes.RAST.CDS.664 or Paraburkholderia_fungorum_MAG_05__testmultiplegenomes.RAST.CDS.5442 or Paraburkholderia_fungorum_MAG_05__testmultiplegenomes.RAST.CDS.8987 or Paraburkholderia_fungorum_MAG_05__testmultiplegenomes.RAST.CDS.7371

7. glycerone phosphate phosphate lyase methylglyoxal forming, EC 4.2.3.3
   Dihydroxyacetone phosphate => Phosphate + Methylglyoxal  (cytosol)
   Genes: Paraburkholderia_fungorum_MAG_05__testmultiplegenomes.RAST.CDS.8376

8. Propane 1 3 diol NAD plus 1 oxidoreductase, EC 1.1.1.1, 1.1.1.202
   H+ + NADH + Propanal <=> NAD+ + 1-Propanol  (cytosol)
   Genes: Paraburkholderia_fungorum_MAG_05__testmultiplegenomes.RAST.CDS.1474 or Paraburkholderia_fungorum_MAG_05__testmultiplegenomes.RAST.CDS.1982 or Paraburkholderia_fungorum_MAG_05__testmultiplegenomes.RAST.CDS.6795 or Paraburkholderia_fungorum_MAG_05__testmultiplegenomes.RAST.CDS.8171 or Paraburkholderia_fungorum_MAG_05__testmultiplegenomes.RAST.CDS.675 or Paraburkholderia_fungorum_MAG_05__testmultiplegenomes.RAST.CDS.6128 or Paraburkholderia_fungorum_MAG_05__testmultiplegenomes.RAST.CDS.7726 or Paraburkholderia_fungorum_MAG_05__testmultiplegenomes.RAST.CDS.9001 or Paraburkholderia_fungorum_MAG_05__testmultiplegenomes.RAST.CDS.2168 or Paraburkholderia_fungorum_MAG_05__testmultiplegenomes.RAST.CDS.9519

Subsystem: Propanoate metabolism